# Protein biosynthesis > cytosolic ribosome > large subunit (LSU) > LSU processome component > PES-BOP1-WDR12 (PeBoW) complex > PES component

Organism: Ostreococcus lucimarinus
Source: MapMan bin assignment (Mercator4 X4, Ensembl Plants 39)

Genes assigned to this bin (1):
- OSTLU_1868 (predicted protein)

Identifier: 17.1.1.2.1.1
Parent bin: Protein biosynthesis > cytosolic ribosome > large subunit (LSU) > LSU processome component > PES-BOP1-WDR12 (PeBoW) complex
